RNA biosynthesis > RNA polymerase II-dependent transcription > transcription initiation > TFIIa basal transcription factor heterodimer > small subunit
Solanum tuberosum, MapMan bin assignment (Mercator4 v7, UniTato)

Identifier: 14.3.3.1.2
Parent bin: RNA biosynthesis > RNA polymerase II-dependent transcription > transcription initiation > TFIIa basal transcription factor heterodimer

Genes assigned to this bin (1):
- Soltu.DM.12G006550
